# Viral life cycle - HIV-1 - Streptomyces albireticuli
KEGG pathway salj03250
Organism: Streptomyces albireticuli (Prokaryotes > Bacteria > Actinomycetota > Streptomyces)
The steps and any description are KEGG's general ones. This genome's genes are matched to them by orthology.
Class: Genetic Information Processing > Information processing in viruses

Genes
  SMD11_3455: cyclophilin [K03767; EC 5.2.1.8]
